MapMan bin: amino acid metabolism > synthesis > branched chain group > common > ketol-acid reductoisomerase;amino acid metabolism > synthesis
Species: Chlamydomonas reinhardtii
Database: MapMan bin assignment (MapMan 3, JGI v5.5)
Parent bin: amino acid metabolism > synthesis > branched chain group > common > ketol-acid reductoisomerase;amino acid metabolism
Child terms with annotated genes: amino acid metabolism > synthesis > branched chain group > common > ketol-acid reductoisomerase;amino acid metabolism > synthesis > branched chain group (1)

amino acid metabolism > synthesis > branched chain group > common > ketol-acid reductoisomerase;amino acid metabolism > synthesis > branched chain group (1):
CHLRE_10g434750v5
